acetate conversion to acetyl-CoA

Organism: Dokdonia sp. MED134
Source: GCF_000152925Cyc (gene list; steps from MetaCyc) (computationally predicted pathway/genome database)

Identifier: PWY0-1313
Synonyms: acetic acid conversion to acetyl-CoA
Pathway class: Carboxylic Acid Degradation
Part of: superpathway of acetate utilization and formation
Expected taxonomic range: Opisthokonta; Archaea; Bacteria
References: PMID 11409546, 13522696, 8012582

Summary (from the reference record of this pathway):
This pathway is widely spread, and is found in archaea, bacteria and eukarya.

When halophilic archaebacteria grow on glucose they form acetate which is excreted into the medium. This conversion is catalyzed by the enzyme acetate-CoA ligase (ADP-forming) (see acetate formation from acetyl-CoA II). In stationary phase the cells consume the excreted acetate, in a pathway that involves its conversion back to acetyl-CoA. This reverse reaction is not catalyzed by acetate-CoA ligase (ADP-forming), but by acetyl-CoA synthetase (AMP-forming) [PMID 11409546].

In yeasts, respiratory dissimilation of pyruvate is initiated by its conversion into acetyl-CoA, which occurs either a direct reaction catalyzed by the mitochondrial pyruvate dehydrogenase complex, or via an indirect route, involving pyruvate decarboxylase, acetaldehyde dehydrogenase and acetyl-coenzyme A synthetase [PMID 13522696, 8012582].

Acetate plays multiple roles in the metabolism of Escherichia coli K-12. In the absence of other substrates acetate can serve as a total source of carbon and energy. The acs pathway (named after the acs gene, which encodes acetyl-CoA synthetase (AMP-forming) in this organism) is an inducible pathway that plays a major role in the aerobic utilization of acetate. Mutant strains blocked in the acs pathway grow poorly on acetate. Mutants blocked in both pathways are unable to grow on acetate. Because it is a high-affinity system, the acs pathway is the major scavenger of acetate when extracellular concentrations of it are low. It also enables Escherichia coli to utilize propanoate. Reviewed in Clark, D.P. and John E. Cronan. EcoSal module 3.4.4 [ECOSAL].

Reaction steps:
1. coenzyme A + acetate + ATP <=> acetyl-CoA + diphosphate + AMP (EC 6.2.1.1; ACETATE--COA-LIGASE-RXN)

Genes (1): MED134_RS07855
